Organism: Pipistrellus kuhlii. Proteins placed by automatic annotation (unreviewed entries).

Member: hyaluronan synthase (EC 2.4.1.212). Genes: mPipKuh1_006061 (A0A7J7VM71)
  [hyaluronan](n) + UDP-N-acetyl-alpha-D-glucosamine = N-acetyl-beta-D-glucosaminyl-(1->4)-[hyaluronan](n) + UDP + H(+) [RHEA:20465]
  N-acetyl-beta-D-glucosaminyl-(1->4)-[hyaluronan](n) + UDP-alpha-D-glucuronate = [hyaluronan](n+1) + UDP + H(+) [RHEA:12528]

Pathway: hyaluronan biosynthesis (glycan biosynthesis) in Pipistrellus kuhlii.
